Pathway: Lipoic acid metabolism - Ferrimonas balearica
KEGG pathway fbl00785
Organism: Ferrimonas balearica (Prokaryotes > Bacteria > other Gammaproteobacteria > Ferrimonas)
Genes are placed on KEGG's reference pathway by orthology. The organism may not use every step.
Class: Metabolism > Metabolism of cofactors and vitamins

Pyruvate oxidation, pyruvate => acetyl-CoA (module M00307, complete in this genome):
1. Pyruvate + Thiamin diphosphate => 2-(alpha-Hydroxyethyl)thiamine diphosphate. Pyruvate + Thiamin diphosphate <=> 2-(alpha-Hydroxyethyl)thiamine diphosphate + CO2 (R00014, EC 1.2.4.1). Catalysed by pyruvate dehydrogenase E1 component: Fbal_0370.
2. 2-(alpha-Hydroxyethyl)thiamine diphosphate + Enzyme N6-(lipoyl)lysine <=> [Dihydrolipoyllysine-residue acetyltransferase] S-acetyldihydrolipoyllysine + Thiamin diphosphate (R03270, EC 1.2.4.1). Catalysed by pyruvate dehydrogenase E1 component: Fbal_0370.
3. [Dihydrolipoyllysine-residue acetyltransferase] S-acetyldihydrolipoyllysine => Acetyl-CoA + Enzyme N6-(dihydrolipoyl)lysine. Acetyl-CoA + Enzyme N6-(dihydrolipoyl)lysine <=> CoA + [Dihydrolipoyllysine-residue acetyltransferase] S-acetyldihydrolipoyllysine (R02569, EC 2.3.1.12). Catalysed by pyruvate dehydrogenase E2 component (dihydrolipoyllysine-residue acetyltransferase): Fbal_0371.
Alternative to steps 1-3: Pyruvate => Acetyl-CoA. Pyruvate + CoA + NAD+ <=> Acetyl-CoA + CO2 + NADH + H+ (R00209, EC 1.2.1.104). Catalysed by pyruvate dehydrogenase E1 component: Fbal_0370; dihydrolipoyl dehydrogenase: Fbal_0372; pyruvate dehydrogenase E2 component (dihydrolipoyllysine-residue acetyltransferase): Fbal_0371.
4. Enzyme N6-(dihydrolipoyl)lysine <=> Enzyme N6-(lipoyl)lysine. Enzyme N6-(dihydrolipoyl)lysine + NAD+ <=> Enzyme N6-(lipoyl)lysine + NADH + H+ (R07618, EC 1.8.1.4). Catalysed by dihydrolipoyl dehydrogenase: Fbal_0372.

Lipoic acid biosynthesis, plants and bacteria, octanoyl-ACP => dihydrolipoyl-E2/H (module M00881, complete in this genome):
1. Octanoyl-[acp] => [Lipoyl-carrier protein E2]-N6-octanoyl-L-lysine. Octanoyl-[acp] + Lipoyl-carrier protein E2 <=> [Lipoyl-carrier protein E2]-N6-octanoyl-L-lysine + Acyl-carrier protein (R12427, EC 2.3.1.181). Catalysed by lipoyl(octanoyl) transferase: Fbal_0813.
2. [Lipoyl-carrier protein E2]-N6-octanoyl-L-lysine => Enzyme N6-(dihydrolipoyl)lysine. [Lipoyl-carrier protein E2]-N6-octanoyl-L-lysine + [Fe-S] cluster scaffold protein carrying a [4Fe-4S]2+ cluster + 2 S-Adenosyl-L-methionine + 2 Reduced [2Fe-2S] ferredoxin + 8 H+ <=> Enzyme N6-(dihydrolipoyl)lysine + [Fe-S] cluster scaffold protein + 2 Hydrogen sulfide + 4 Fe2+ + 2 L-Methionine + 2 5'-Deoxyadenosine + 2 Oxidized [2Fe-2S] ferredoxin (R12423, EC 2.8.1.8). Catalysed by lipoyl synthase: Fbal_0812.
3. From the substrate of step 1: Octanoyl-[acp] => [Glycine cleavage system H]-N6-octanoyl-L-lysine. Octanoyl-[acp] + Glycine cleavage system H <=> [Glycine cleavage system H]-N6-octanoyl-L-lysine + Acyl-carrier protein (R12428, EC 2.3.1.181). Catalysed by lipoyl(octanoyl) transferase: Fbal_0813.
4. [Glycine cleavage system H]-N6-octanoyl-L-lysine => Dihydrolipoylprotein. [Glycine cleavage system H]-N6-octanoyl-L-lysine + [Fe-S] cluster scaffold protein carrying a [4Fe-4S]2+ cluster + 2 S-Adenosyl-L-methionine + 2 Reduced [2Fe-2S] ferredoxin + 8 H+ <=> Dihydrolipoylprotein + [Fe-S] cluster scaffold protein + 2 Hydrogen sulfide + 4 Fe2+ + 2 L-Methionine + 2 5'-Deoxyadenosine + 2 Oxidized [2Fe-2S] ferredoxin (R12424, EC 2.8.1.8). Catalysed by lipoyl synthase: Fbal_0812.

Glycine cleavage system (module M00621, complete in this genome):
1. Glycine + Lipoylprotein <=> [Protein]-S8-aminomethyldihydrolipoyllysine + CO2 (R03425, EC 1.4.4.2). Catalysed by glycine cleavage system P protein (glycine dehydrogenase): Fbal_0632.
2. [Protein]-S8-aminomethyldihydrolipoyllysine + Tetrahydrofolate <=> Dihydrolipoylprotein + 5,10-Methylenetetrahydrofolate + Ammonia (R04125, EC 2.1.2.10). Catalysed by glycine cleavage system T protein (aminomethyltransferase): Fbal_0630.
3. Dihydrolipoylprotein <=> Lipoylprotein. Dihydrolipoylprotein + NAD+ <=> Lipoylprotein + NADH + H+ (R03815, EC 1.8.1.4). Catalysed by dihydrolipoyl dehydrogenase: Fbal_0372.
4. From the substrate of step 2: Glycine + Tetrahydrofolate => Ammonia + 5,10-Methylenetetrahydrofolate. Glycine + Tetrahydrofolate + NAD+ <=> 5,10-Methylenetetrahydrofolate + Ammonia + CO2 + NADH + H+ (R01221, EC 1.4.1.27). Catalysed by glycine cleavage system P protein (glycine dehydrogenase): Fbal_0632; dihydrolipoyl dehydrogenase: Fbal_0372; glycine cleavage system T protein (aminomethyltransferase): Fbal_0630; glycine cleavage system H protein: Fbal_0631.

Further reactions:
Links Enzyme N6-(dihydrolipoyl)lysine + 2-Methylpropanoyl-CoA and [Dihydrolipoyllysine-residue (2-methylpropanoyl)transferase] S-(2-methylpropanoyl)dihydrolipoyllysine. 2-Methylpropanoyl-CoA + Enzyme N6-(dihydrolipoyl)lysine <=> CoA + [Dihydrolipoyllysine-residue (2-methylpropanoyl)transferase] S-(2-methylpropanoyl)dihydrolipoyllysine (R02662, EC 2.3.1.168). Catalysed by 2-oxoisovalerate dehydrogenase E2 component (dihydrolipoyl transacylase): Fbal_2356.
Links Enzyme N6-(dihydrolipoyl)lysine + (S)-2-Methylbutanoyl-CoA and [Dihydrolipoyllysine-residue (2-methylpropanoyl)transferase] S-(2-methylbutanoyl)dihydrolipoyllysine. (S)-2-Methylbutanoyl-CoA + Enzyme N6-(dihydrolipoyl)lysine <=> CoA + [Dihydrolipoyllysine-residue (2-methylpropanoyl)transferase] S-(2-methylbutanoyl)dihydrolipoyllysine (R03174, EC 2.3.1.168). Catalysed by 2-oxoisovalerate dehydrogenase E2 component (dihydrolipoyl transacylase): Fbal_2356.
Links Enzyme N6-(dihydrolipoyl)lysine + 3-Methylbutanoyl-CoA and [Dihydrolipoyllysine-residue (2-methylpropanoyl)transferase] S-(3-methylbutanoyl)dihydrolipoyllysine. 3-Methylbutanoyl-CoA + Enzyme N6-(dihydrolipoyl)lysine <=> CoA + [Dihydrolipoyllysine-residue (2-methylpropanoyl)transferase] S-(3-methylbutanoyl)dihydrolipoyllysine (R04097, EC 2.3.1.168). Catalysed by 2-oxoisovalerate dehydrogenase E2 component (dihydrolipoyl transacylase): Fbal_2356.
2-Oxoglutarate + Thiamin diphosphate => 3-Carboxy-1-hydroxypropyl-ThPP. 2-Oxoglutarate + Thiamin diphosphate <=> 3-Carboxy-1-hydroxypropyl-ThPP + CO2 (R00621, EC 1.2.4.2). Catalysed by 2-oxoglutarate dehydrogenase E1 component: Fbal_2487.
3-Carboxy-1-hydroxypropyl-ThPP + Enzyme N6-(lipoyl)lysine <=> [Dihydrolipoyllysine-residue succinyltransferase] S-succinyldihydrolipoyllysine + Thiamin diphosphate (R03316, EC 1.2.4.2). Catalysed by 2-oxoglutarate dehydrogenase E1 component: Fbal_2487.
Links Thiamin diphosphate + 3-Methyl-2-oxobutanoic acid and 2-Methyl-1-hydroxypropyl-ThPP. 3-Methyl-2-oxobutanoic acid + Thiamin diphosphate <=> 2-Methyl-1-hydroxypropyl-ThPP + CO2 (R07599, EC 1.2.4.4). Catalysed by 2-oxoisovalerate dehydrogenase E1 component subunit alpha: Fbal_2358; 2-oxoisovalerate dehydrogenase E1 component subunit beta: Fbal_2357.
Links 2-Methyl-1-hydroxypropyl-ThPP + Enzyme N6-(lipoyl)lysine and Thiamin diphosphate + [Dihydrolipoyllysine-residue (2-methylpropanoyl)transferase] S-(2-methylpropanoyl)dihydrolipoyllysine. 2-Methyl-1-hydroxypropyl-ThPP + Enzyme N6-(lipoyl)lysine <=> [Dihydrolipoyllysine-residue (2-methylpropanoyl)transferase] S-(2-methylpropanoyl)dihydrolipoyllysine + Thiamin diphosphate (R07600, EC 1.2.4.4). Catalysed by 2-oxoisovalerate dehydrogenase E1 component subunit alpha: Fbal_2358; 2-oxoisovalerate dehydrogenase E1 component subunit beta: Fbal_2357.
Links Thiamin diphosphate + 4-Methyl-2-oxopentanoate and 3-Methyl-1-hydroxybutyl-ThPP. 4-Methyl-2-oxopentanoate + Thiamin diphosphate <=> 3-Methyl-1-hydroxybutyl-ThPP + CO2 (R07601, EC 1.2.4.4). Catalysed by 2-oxoisovalerate dehydrogenase E1 component subunit alpha: Fbal_2358; 2-oxoisovalerate dehydrogenase E1 component subunit beta: Fbal_2357.
Links 3-Methyl-1-hydroxybutyl-ThPP + Enzyme N6-(lipoyl)lysine and Thiamin diphosphate + [Dihydrolipoyllysine-residue (2-methylpropanoyl)transferase] S-(3-methylbutanoyl)dihydrolipoyllysine. 3-Methyl-1-hydroxybutyl-ThPP + Enzyme N6-(lipoyl)lysine <=> [Dihydrolipoyllysine-residue (2-methylpropanoyl)transferase] S-(3-methylbutanoyl)dihydrolipoyllysine + Thiamin diphosphate (R07602, EC 1.2.4.4). Catalysed by 2-oxoisovalerate dehydrogenase E1 component subunit alpha: Fbal_2358; 2-oxoisovalerate dehydrogenase E1 component subunit beta: Fbal_2357.
Links Thiamin diphosphate + (S)-3-Methyl-2-oxopentanoic acid and 2-Methyl-1-hydroxybutyl-ThPP. (S)-3-Methyl-2-oxopentanoic acid + Thiamin diphosphate <=> 2-Methyl-1-hydroxybutyl-ThPP + CO2 (R07603, EC 1.2.4.4). Catalysed by 2-oxoisovalerate dehydrogenase E1 component subunit alpha: Fbal_2358; 2-oxoisovalerate dehydrogenase E1 component subunit beta: Fbal_2357.
Links 2-Methyl-1-hydroxybutyl-ThPP + Enzyme N6-(lipoyl)lysine and Thiamin diphosphate + [Dihydrolipoyllysine-residue (2-methylpropanoyl)transferase] S-(2-methylbutanoyl)dihydrolipoyllysine. 2-Methyl-1-hydroxybutyl-ThPP + Enzyme N6-(lipoyl)lysine <=> [Dihydrolipoyllysine-residue (2-methylpropanoyl)transferase] S-(2-methylbutanoyl)dihydrolipoyllysine + Thiamin diphosphate (R07604, EC 1.2.4.4). Catalysed by 2-oxoisovalerate dehydrogenase E1 component subunit alpha: Fbal_2358; 2-oxoisovalerate dehydrogenase E1 component subunit beta: Fbal_2357.
[Dihydrolipoyllysine-residue succinyltransferase] S-glutaryldihydrolipoyllysine => Enzyme N6-(dihydrolipoyl)lysine + Glutaryl-CoA. Glutaryl-CoA + Enzyme N6-(dihydrolipoyl)lysine <=> CoA + [Dihydrolipoyllysine-residue succinyltransferase] S-glutaryldihydrolipoyllysine (R02571, EC 2.3.1.61). Catalysed by 2-oxoglutarate dehydrogenase E2 component (dihydrolipoamide succinyltransferase): Fbal_2486.
[Dihydrolipoyllysine-residue succinyltransferase] S-succinyldihydrolipoyllysine => Succinyl-CoA + Enzyme N6-(dihydrolipoyl)lysine. Succinyl-CoA + Enzyme N6-(dihydrolipoyl)lysine <=> CoA + [Dihydrolipoyllysine-residue succinyltransferase] S-succinyldihydrolipoyllysine (R02570, EC 2.3.1.61). Catalysed by 2-oxoglutarate dehydrogenase E2 component (dihydrolipoamide succinyltransferase): Fbal_2486.

Modules complete in this genome:
Glycine cleavage system (M00621)
Pyruvate oxidation, pyruvate => acetyl-CoA (M00307)
Lipoic acid biosynthesis, plants and bacteria, octanoyl-ACP => dihydrolipoyl-E2/H (M00881)
